Organism: Glycine max
Source: MapMan bin assignment (MapMan store resource 533)

Genes assigned to this bin (3):
- LOC100775975 (28S ribosomal protein S33, mitochondrial-like)
- LOC100788607 (uncharacterized LOC100788607)
- LOC100801934 (28S ribosomal protein S33, mitochondrial-like)

MapMan bin: Protein biosynthesis > organelle machinery > mitochondrial ribosome biogenesis > small ribosomal subunit proteome > component mS33
Identifier: 17.6.1.3.23
Parent bin: Protein biosynthesis > organelle machinery > mitochondrial ribosome biogenesis > small ribosomal subunit proteome
